AGORA2 Lactobacillus paracasei subsp paracasei Lpp46: CoA synthesis
Organism: Lactobacillus paracasei subsp paracasei Lpp46
10 reactions and 10 genes.
Reactions are grouped by the subsystem they have in other AGORA2 strains.

reaction | equation | compartment | EC | gene rule | PMID
2DHPL: 2 dehydropantoate formaldehyde lyase 3 methyl 2 oxobutanoate forming | 2-Dehydropantoate <=> 3-methyl-2-oxobutanoate + formaldehyde | cytoplasm | - | LPP46_RS06765 | -
ACPS1: acyl-carrier protein synthase | apoprotein + Coenzyme A => acyl carrier protein + proton + adenosine 3,5-bismonophosphate(4-) | cytoplasm | 2.7.8.7 | LPP46_RS12440 or LPP46_RS05915 or WP_013246018.1 | -
DPR: 2-dehydropantoate 2-reductase | 2-Dehydropantoate + proton + Nicotinamide adenine dinucleotide phosphate - reduced => Nicotinamide adenine dinucleotide phosphate + (R)-Pantoate | cytoplasm | 1.1.1.169 | 1256222.3.1071.peg | -
PNTK: Pantothenate Kinase | ATP + (R)-Pantothenate => D-4-Phosphopantothenate + ADP + proton | cytoplasm | 2.7.1.33 | 1256222.3.610_7.peg | -
PPNCL3: Phosphopantothenate-Cysteine Ligase | D-4-Phosphopantothenate + ATP + L-cysteine => N-((R)-4-Phosphopantothenoyl)-L-cysteine + AMP + proton + Diphosphate | cytoplasm | 6.3.2.-, 6.3.2.5 | LPP46_RS07310 | -
PPCDC: Phosphopantothenoylcysteine Decarboxylase | N-((R)-4-Phosphopantothenoyl)-L-cysteine + proton => Carbon dioxide + Pantetheine 4-phosphate | cytoplasm | 4.1.1.36 | 1256222.3.1247.peg | -
PTPAT: Phosphopantetheine Adenylyltransferase (Ec 2.7.7.3) | ATP + proton + Pantetheine 4-phosphate => Dephospho-CoA + Diphosphate | cytoplasm | - | 1256222.3.952_15.peg | -
DPCOAK: Dephospho Coenzyme A Kinase | ATP + Dephospho-CoA => ADP + Coenzyme A + proton | cytoplasm | 2.7.1.24 | 1256222.3.1326_12.peg | -
r0578: ATP:Pantothenate 4-Phosphotransferase | ATP + pantetheine <=> ADP + proton + Pantetheine 4-phosphate | cytoplasm | 2.7.1.33 | 1256222.3.610_7.peg | -
r0671: (R)-4-Phosphopantothenate:L-Cysteine Ligase Ec:6.3.2.5 | D-4-Phosphopantothenate + CTP + L-cysteine => N-((R)-4-Phosphopantothenoyl)-L-cysteine + CMP + proton + Diphosphate | cytoplasm | 6.3.2.5 | 1256222.3.1247.peg | -

Genes: LPP46_RS06765, LPP46_RS12440, LPP46_RS05915, WP_013246018.1, 1256222.3.1326_12.peg, 1256222.3.1071.peg, 1256222.3.610_7.peg, 1256222.3.1247.peg, LPP46_RS07310, 1256222.3.952_15.peg